# Chromatin organisation > post-translational histone modification > histone acetylation > HD1-type histone deacetylase family > class-I histone deacetylase activities > SNL-HDA19 histone deacetylase complex

Organism: Oryza sativa Japonica Group
Source: MapMan bin assignment (MapMan store resource 541)

Chromatin organisation > post-translational histone modification > histone acetylation > HD1-type histone deacetylase family > class-I histone deacetylase activities > SNL-HDA19 histone deacetylase complex > deacetylase component HDA19 (4):
- LOC4328717 (histone deacetylase 3-like)
- LOC4328720 (histone deacetylase 2-like)
- LOC4341387 (histone deacetylase 1-like)
- LOC4345332 (histone deacetylase 6)

Chromatin organisation > post-translational histone modification > histone acetylation > HD1-type histone deacetylase family > class-I histone deacetylase activities > SNL-HDA19 histone deacetylase complex > key scaffold component SNL (2):
LOC4326133, LOC4337520

Chromatin organisation > post-translational histone modification > histone acetylation > HD1-type histone deacetylase family > class-I histone deacetylase activities > SNL-HDA19 histone deacetylase complex > associated component SAP18 (1):
LOC4328127

Chromatin organisation > post-translational histone modification > histone acetylation > HD1-type histone deacetylase family > class-I histone deacetylase activities > SNL-HDA19 histone deacetylase complex > associated component AFR (3):
LOC4331195, LOC4335053, LOC4348437

Identifier: 12.3.2.3.1.2
Parent bin: Chromatin organisation > post-translational histone modification > histone acetylation > HD1-type histone deacetylase family > class-I histone deacetylase activities
Child terms with annotated genes: Chromatin organisation > post-translational histone modification > histone acetylation > HD1-type histone deacetylase family > class-I histone deacetylase activities > SNL-HDA19 histone deacetylase complex > deacetylase component HDA19 (4); Chromatin organisation > post-translational histone modification > histone acetylation > HD1-type histone deacetylase family > class-I histone deacetylase activities > SNL-HDA19 histone deacetylase complex > key scaffold component SNL (2); Chromatin organisation > post-translational histone modification > histone acetylation > HD1-type histone deacetylase family > class-I histone deacetylase activities > SNL-HDA19 histone deacetylase complex > associated component SAP18 (1); Chromatin organisation > post-translational histone modification > histone acetylation > HD1-type histone deacetylase family > class-I histone deacetylase activities > SNL-HDA19 histone deacetylase complex > associated component AFR (3)
